A KEGG organism pathway
Organism: Priestia filamentosa (Prokaryotes > Bacteria > Bacilli > Priestia)
The steps and any description are KEGG's general ones. This genome's genes are matched to them by orthology.

[Interactions and regulation (reference wiring, genes placed by orthology)]
Orthophosphate is linked to the complex of BEH_19845 [pstB]/BEH_19850 [pstB] + BEH_19855 [pstA] + BEH_19860 [pstC] + BEH_19865 [pstS] (relation type not given).
Orthophosphoric monoester is linked to the complex of BEH_04130 [phnC] + BEH_04135 [phnE]/BEH_04140 [phnE] + BEH_04125 [phnD] (relation type not given).
Alkanesulfonate is linked to the complex of BEH_21605 [ssuB] + BEH_21595 [ssuC] + BEH_21600 [ssuA] (relation type not given).
L-Aspartate/L-Glutamate/L-Glutamine is linked to the complex of BEH_04100 [peb1A] + BEH_04105 [peb1B]/BEH_04110 [peb1B] + BEH_04095 [peb1C] (relation type not given).
Hemine is linked to the complex of BEH_25345 [hrtA] + BEH_25350 [hrtB] (relation type not given).
Bacitracin is linked to the complex of BEH_14925 [bcrA] + BEH_14930 [bcrB] (relation type not given).
Fe3+ is linked to the complex of BEH_01655 [afuC]/BEH_04175 [afuC] + BEH_01660 [afuB]/BEH_04170 [afuB] + BEH_01665 [afuA]/BEH_04165 [afuA] (relation type not given).
Molybdate is linked to the complex of BEH_12310 [modB] + BEH_12315 [modA] (relation type not given).
L-Cystine is linked to the complex of BEH_21545 [tcyN] + BEH_21550 [tcyM] + BEH_21555 [tcyL] + BEH_21560 [tcyK] (relation type not given).
Bacitracin is linked to the complex of BEH_09845 [bceA] + BEH_09850 [bceB] (relation type not given).
L-Arginine/L-Lysine/L-Histidine is linked to the complex of BEH_19395 [artP] + BEH_19390 [artQ] + BEH_19385 [artR] (relation type not given).
S-Methyl-L-cysteine is linked to the complex of BEH_09390 [yxeO] + BEH_09385 [yxeN] + BEH_09405 [yxeM] (relation type not given).
Maltose/Maltodextrin is linked to BEH_13945 [msmX]/BEH_14385 [msmX]/BEH_17510 [msmX] (relation type not given).
Betaine/Choline/L-Proline is linked to the complex of BEH_03650 [opuA]/BEH_14360 [opuA] + BEH_14355 [opuC]/BEH_03655 [opuBD]/BEH_03665 [opuBD] + BEH_03660 [opuC]/BEH_14355 [opuC] (relation type not given).
Galactose oligosaccharide/Cyclomaltodextrin/Maltodextrin is linked to BEH_13945 [msmX]/BEH_14385 [msmX]/BEH_17510 [msmX] (relation type not given).
Melibiose/Raffinose/Isomaltotriose is linked to the complex of BEH_13945 [msmX]/BEH_14385 [msmX]/BEH_17510 [msmX] + BEH_13925 [msmG]/BEH_17515 [msmG] + BEH_13930 [msmF]/BEH_17520 [msmF] + BEH_13935 [msmE]/BEH_17525 [msmE] (relation type not given).
Mannitol/D-Sorbitol is linked to BEH_13945 [msmX]/BEH_14385 [msmX]/BEH_17510 [msmX] (relation type not given).
D-Methionine is linked to the complex of BEH_22380 [metN] + BEH_22375 [metI] + BEH_22370 [metQ] (relation type not given).
Sucrose/Maltose/alpha,alpha-Trehalose is linked to BEH_13945 [msmX]/BEH_14385 [msmX]/BEH_17510 [msmX] (relation type not given).
Oligopeptide is linked to the complex of BEH_03840 [oppF] + BEH_03835 [oppD] + BEH_03830 [oppC] + BEH_03825 [oppB] + BEH_03820 [oppA] (relation type not given).
Cellobiose is linked to BEH_13945 [msmX]/BEH_14385 [msmX]/BEH_17510 [msmX] (relation type not given).
alpha-1,5-L-Arabinobiose/alpha-1,5-L-Arabinotriose/alpha-1,5-L-Arabinotetraose is linked to BEH_13945 [msmX]/BEH_14385 [msmX]/BEH_17510 [msmX] (relation type not given).
Chitobiose is linked to BEH_13945 [msmX]/BEH_14385 [msmX]/BEH_17510 [msmX] (relation type not given).
Fe(III)dicitrate is linked to the complex of BEH_23620 [fecB] + BEH_23615 [fecC] + fecD (relation type not given).
D-Glucose/D-Mannose is linked to BEH_13945 [msmX]/BEH_14385 [msmX]/BEH_17510 [msmX] (relation type not given).
Zinc cation is linked to the complex of BEH_19965 [znuC] + BEH_19960 [znuB] + BEH_04370 [znuA] (relation type not given).
Zinc cation/Manganese/Fe2+ is linked to the complex of BEH_21835 [troB] + BEH_21825 [troD] + BEH_21830 [troC] + BEH_21840 [troA] (relation type not given).
AI-2/D-Ribose/D-Xylose is linked to the complex of BEH_01715 [rbsA] + rbsC + BEH_01725 [rbsB] (relation type not given).
Biotin is linked to BEH_03230 [bioY]/BEH_17035 [bioY] (relation type not given).
Biotin is linked to the complex of BEH_00850 [ecfT]/BEH_04275 [ecfT] + BEH_00840 [ecfA1] + BEH_03230 [bioY]/BEH_17035 [bioY] + cbiO (relation type not given).
sn-Glycerol 3-phosphate is linked to the complex of BEH_15670 [ugpC] + BEH_15660 [ugpE] + BEH_15665 [ugpA] + BEH_15655 [ugpB] (relation type not given).

[Genes]
BEH_21600: sulfonate ABC transporter substrate-binding protein [K15553]
BEH_21595: ABC transporter permease [K15554]
BEH_21605: sulfonate ABC transporter ATP-binding protein [K15555; EC 7.6.2.14]
BEH_12315: molybdate ABC transporter substrate-binding protein [K02020]
BEH_12310: molybdenum ABC transporter permease subunit [K02018]
BEH_01665: ABC transporter substrate-binding protein [K02012]
BEH_04165: ABC transporter substrate-binding protein [K02012]
BEH_01660: iron ABC transporter permease [K02011]
BEH_04170: ABC transporter permease [K02011]
BEH_01655: ABC transporter [K02010; EC 7.2.2.7]
BEH_04175: transporter [K02010; EC 7.2.2.7]
BEH_03660: glycine/betaine ABC transporter substrate-binding protein [K05845]
BEH_14355: glycine/betaine ABC transporter permease [K05845, K05846]
BEH_03655: choline ABC transporter permease [K05846]
BEH_03665: amino acid ABC transporter permease [K05846]
BEH_03650: glycine/betaine ABC transporter ATP-binding protein [K05847; EC 7.6.2.9]
BEH_14360: glycine/betaine ABC transporter ATP-binding protein [K05847; EC 7.6.2.9]
BEH_13945: sugar ABC transporter ATP-binding protein [K10112; EC 7.5.2.-]
BEH_14385: sugar ABC transporter ATP-binding protein [K10112; EC 7.5.2.-]
BEH_17510: sugar ABC transporter ATP-binding protein [K10112; EC 7.5.2.-]
BEH_13935: sugar ABC transporter substrate-binding protein [K10117]
BEH_17525: ABC transporter substrate-binding protein [K10117]
BEH_13930: ABC transporter permease [K10118]
BEH_17520: sugar ABC transporter permease [K10118]
BEH_13925: ABC transporter permease [K10119]
BEH_17515: ABC transporter permease [K10119]
BEH_01725: D-ribose ABC transporter substrate-binding protein [K10439]
rbsC (BEH_01720): ribose ABC transporter permease [K10440]
BEH_01715: D-xylose ABC transporter ATP-binding protein [K10441; EC 7.5.2.7]
BEH_01710: D-ribose pyranase [K06726; EC 5.4.99.62]
BEH_15655: glycerol-3-phosphate ABC transporter substrate-binding protein [K05813]
BEH_15665: glycerol-3-phosphate ABC transporter permease [K05814]
BEH_15660: glycerol-3-phosphate ABC transporter permease [K05815]
BEH_15670: glycerol-3-phosphate ABC transporter ATP-binding protein [K05816; EC 7.6.2.10]
BEH_19865: phosphate-binding protein [K02040]
BEH_19860: phosphate ABC transporter permease subunit PstC [K02037]
BEH_19855: phosphate ABC transporter, permease protein PstA [K02038]
BEH_19845: phosphate ABC transporter ATP-binding protein [K02036; EC 7.3.2.1]
BEH_19850: phosphate ABC transporter ATP-binding protein [K02036; EC 7.3.2.1]
BEH_04125: phosphonate-binding protein [K02044]
BEH_04135: phosphonate ABC transporter, permease protein PhnE [K02042]
BEH_04140: phosphonate ABC transporter, permease protein PhnE [K02042]
BEH_04130: phosphonate ABC transporter ATP-binding protein [K02041; EC 7.3.2.2]
BEH_04100: amino acid ABC transporter substrate-binding protein [K10039]
BEH_04105: glutamine ABC transporter permease [K10040]
BEH_04110: glutamine ABC transporter permease [K10040]
BEH_04095: polar amino acid ABC transporter ATP-binding protein [K10041; EC 7.4.2.1]
BEH_21560: L-cystine-binding protein TcyJ [K16957]
BEH_21555: cysteine ABC transporter permease [K16958]
BEH_21550: cysteine ABC transporter permease [K16959]
BEH_21545: amino acid ABC transporter ATP-binding protein [K16960; EC 7.4.2.1]
BEH_09405: ABC transporter substrate-binding protein [K16961]
BEH_09385: ABC transporter permease [K16962]
BEH_09390: amino acid ABC transporter ATP-binding protein [K16963]
BEH_19395: ABC transporter substrate-binding protein [K23059]
BEH_19390: arginine ABC transporter permease [K17077]
BEH_19385: peptide ABC transporter ATP-binding protein [K23060; EC 7.4.2.1]
BEH_22370: methionine ABC transporter substrate-binding protein [K02073]
BEH_22375: methionine ABC transporter permease [K02072]
BEH_22380: methionine ABC transporter ATP-binding protein [K02071]
BEH_03820: ABC transporter substrate-binding protein [K15580]
BEH_03825: peptide ABC transporter permease [K15581]
BEH_03830: diguanylate cyclase [K15582]
BEH_03835: peptide ABC transporter ATP-binding protein [K15583]
BEH_03840: peptide ABC transporter ATP-binding protein [K10823]
BEH_23620: iron citrate ABC transporter substrate-binding protein [K23181]
fecD (BEH_23610): iron-dicitrate transporter subunit FecD [K23182]
BEH_23615: iron-siderophore ABC transporter permease [K23183]
BEH_04370: adhesin [K09815]
BEH_19960: metal ABC transporter permease [K09816]
BEH_19965: zinc ABC transporter ATP-binding protein [K09817; EC 7.2.2.20]
BEH_21840: manganese transporter [K11707]
BEH_21830: manganese ABC transporter permease [K11708]
BEH_21825: iron ABC transporter [K11709]
BEH_21835: manganese ABC transporter ATP-binding protein [K11710; EC 7.2.2.5]
BEH_03230: BioY family transporter [K03523]
BEH_17035: biotin biosynthesis protein BioY [K03523]
BEH_00850: cobalt ABC transporter permease [K16785]
BEH_04275: thiamine permease [K16785]
BEH_00840: energy-coupling factor transporter ATPase [K16786; EC 7.-.-.-]
cbiO (BEH_00845): energy-coupling factor ABC transporter ATP-binding protein [K16787; EC 7.-.-.-]
BEH_25350: ABC transporter permease [K09813]
BEH_25345: hemin ABC transporter ATP-binding protein [K09814; EC 7.6.2.-]
BEH_14930: bacitracin ABC transporter permease [K19310]
BEH_14925: bacitracin ABC transporter ATP-binding protein [K19309]
BEH_09850: ABC transporter permease [K11632]
BEH_09845: bacitracin ABC transporter ATP-binding protein [K11631]
BEH_22550: permease [K20460]
BEH_22555: hypothetical protein [K20461]
BEH_22545: bacitracin ABC transporter ATP-binding protein [K20459]
BEH_22935: cell division protein FtsX [K09811]
BEH_22940: cell division ATP-binding protein FtsE [K09812]
BEH_21705: macrolide ABC transporter permease [K16918]
BEH_24375: hypothetical protein [K16919]
BEH_15865: ABC transporter [K16921]
BEH_21700: ABC transporter ATP-binding protein [K16920]
BEH_03360: multidrug ABC transporter permease/ATP-binding protein [K18889]
BEH_03365: multidrug ABC transporter permease [K18890]
BEH_02115: hypothetical protein [K20386]
BEH_02410: multidrug ABC transporter permease [K18104; EC 7.6.2.2]
BEH_16295: multidrug ABC transporter permease [K18104; EC 7.6.2.2]
BEH_26040: multidrug ABC transporter permease [K18104; EC 7.6.2.2]
BEH_09105: multidrug ABC transporter ATP-binding protein [K18887]
BEH_09110: multidrug ABC transporter ATP-binding protein [K18888]
BEH_19690: thiol reductant ABC exporter subunit CydC [K16012]
BEH_19695: thiol reductant ABC exporter subunit CydD [K16013]
BEH_13975: elongation factor 3 [K18231]
BEH_26110: ABC-F type ribosomal protection protein [K18231]

[Compounds on the reference map, across all species]
Orthophosphate; L-Glutamate; D-Glucose; Heme; Manganese; Glycine; Zinc cation; L-Alanine; L-Lysine; L-Aspartate; Glutathione; Sulfate; L-Arginine; L-Glutamine; L-Serine; Copper; L-Ornithine; L-Phenylalanine; Urea; Nitrite; Sucrose; sn-Glycerol 3-phosphate; D-Fructose; Oligopeptide; Dipeptide; Choline; Glycerol; Biotin; D-Ribose; L-Leucine; Putrescine; L-Histidine; myo-Inositol; N-Acetyl-D-glucosamine; L-Proline; L-Amino acid; D-Mannose; Cobalt ion; D-Xylose; L-Valine; Cellobiose; L-Threonine; Maltose; Adenosine; Lactose; Nitrate; Taurine; Riboflavin; L-Arabinose; HCO3-; Nickel; Inosine; Uridine; Spermidine; Thiosulfate; Deoxyguanosine; D-Galacturonate; Lipopolysaccharide; Thiamine; Xylitol; Guanosine; Mannitol; L-Isoleucine; 5-Aminolevulinate; Pectate; Cytidine; Carnitine; L-Cystine; Raffinose; Erythritol; Deoxyuridine; Deoxyadenosine; Betaine; D-Sorbitol; D-Methionine; Phospholipid; Deoxycytidine; Choline sulfate; Cyclomaltodextrin; alpha,alpha-Trehalose; Orthophosphoric monoester; Hydroxyproline; Inositol 1-phosphate; 4-Trimethylammoniobutanoate; 4-Amino-5-hydroxymethyl-2-methylpyrimidine; Sodium cation; Cyanate; D-Allose; Phthalate; Xylobiose; Bacitracin; Chitobiose; Nopaline; D-Rhamnose; Xanthosine; Lipoprotein; Maltotriose; Maltodextrin; Oleandomycin; Isomaltotriose; Digalacturonate; 2-Aminoethylphosphonate; Galactose oligosaccharide; Methyl beta-D-galactoside; (E)-4-(Trimethylammonio)but-2-enoate; Octopine; Ciprofloxacin; Melibiose; Deoxyinosine; Vitamin B12; Fe(III)hydroxamate; Fe(III)dicitrate; Fe-enterobactin; Molybdate; Norfloxacin; Capsular polysaccharide; Lipo-oligosaccharide; Teichoic acid; Hemine; Sparfloxacin; Moxifloxacin; Polymyxin B; Colistin sulfate; Fe2+; Fe3+; Alkanesulfonate; Coelichelin; AI-2; Mannopine; Nickel(2+); N-Formyl-4-amino-5-aminomethyl-2-methylpyrimidine; alpha-1,5-L-Arabinobiose; alpha-1,5-L-Arabinotriose; alpha-1,5-L-Arabinotetraose; Aldotetraouronic acid; Tungstate; D-Galactofuranose; S-Methyl-L-cysteine; Maltotetraose

The pathway described above: ABC transporters - Priestia filamentosa
KEGG pathway beo02010
Class: Environmental Information Processing > Membrane transport

The ATP-binding cassette (ABC) transporters form one of the largest known protein families, and are widespread in bacteria, archaea, and eukaryotes. They couple ATP hydrolysis to active transport of a wide variety of substrates such as ions, sugars, lipids, sterols, peptides, proteins, and drugs. The structure of a prokaryotic ABC transporter usually consists of three components; typically two integral membrane proteins each having six transmembrane segments, two peripheral proteins that bind and hydrolyze ATP, and a periplasmic (or lipoprotein) substrate-binding protein. Many of the genes for the three components form operons as in fact observed in many bacterial and archaeal genomes. On the other hand, in a typical eukaryotic ABC transporter, the membrane spanning protein and the ATP-binding protein are fused, forming a multi-domain protein with the membrane-spanning domain (MSD) and the nucleotide-binding domain (NBD).
